Organism: Gudongella oleilytica W6, genome GCF_004101785.1 (Tissierellia); 5 of 24 orthologous groups of one pathway present.

- PduO, Cob(II)alamin adenosyltransferase (COG2096; EC 2.5.1.17): EC328_RS09395 (WP_128426548.1, 175 aa), EC328_RS10675 (WP_128426774.1, 174 aa)
  (1) 2 cob(II)alamin + reduced [electron-transfer flavoprotein] + 2 ATP = 2 adenosylcob(III)alamin + 2 triphosphate + oxidized [electron-transfer flavoprotein] + 3 H(+). (2) 2 cob(II)yrinate a,c diamide + reduced [electron-transfer flavoprotein] + 2 ATP = 2 adenosylcob(III)yrinate a,c-diamide + 2 triphosphate + oxidized [electron-transfer flavoprotein] + 3 H(+)
- CobQ, Cobyric acid synthase (COG1492; EC 6.3.5.10): EC328_RS10705 (WP_128426780.1, 279 aa)
  adenosylcob(III)yrinate a,c-diamide + 4 L-glutamine + 4 ATP + 4 H2O = adenosylcob(III)yrate + 4 L-glutamate + 4 ADP + 4 phosphate + 4 H(+)
- CbiB, Cobalamin biosynthesis protein CobD/CbiB (COG1270; EC 6.3.1.10): EC328_RS10700 (WP_128426779.1, 310 aa)
  (1) (R)-1-aminopropan-2-yl phosphate + adenosylcob(III)yrate + ATP = adenosylcob(III)inamide phosphate + ADP + phosphate + H(+). (2) (R)-1-aminopropan-2-ol + adenosylcob(III)yrate + ATP = adenosylcob(III)inamide + ADP + phosphate + H(+)
- CobU, Adenosyl cobinamide kinase/adenosyl cobinamide phosphate guanylyltransferase (COG2087; EC 2.7.7.62;EC 2.7.1.156): EC328_RS07670 (WP_128426231.1, 178 aa)
  adenosylcob(III)inamide phosphate + GTP + H(+) = adenosylcob(III)inamide-GDP + diphosphate; (1) adenosylcob(III)inamide + GTP = adenosylcob(III)inamide phosphate + GDP + H(+). (2) adenosylcob(III)inamide + ATP = adenosylcob(III)inamide phosphate + ADP + H(+)
- CobS, Cobalamin synthase CobS (adenosylcobinamide-GDP ribazoletransferase) (COG0368; EC 2.7.8.26): EC328_RS07665 (WP_164906067.1, 245 aa)
  (1) alpha-ribazole + adenosylcob(III)inamide-GDP = adenosylcob(III)alamin + GMP + H(+). (2) alpha-ribazole 5'-phosphate + adenosylcob(III)inamide-GDP = adenosylcob(III)alamin 5'-phosphate + GMP + H(+)
Not found in this genome: CysG (COG0007), CobF (COG2243), CobJ (COG1010), CobM (COG2875), CobK (COG2099), CobL (COG2241), CobL (COG2242), CobH (COG2082), CobB (COG1797), CobN (COG1429), CobT2 (COG4547), BtuR (COG2109), CobY (COG2266), CbiK (COG4822), SirB (COG2138), CbiG (COG2073), CbiD (COG1903), CobT (COG2038), CbiZ (COG1865)

Pathway or system: Cobalamine/B12 biosynthesis.
